UMP biosynthesis via de novo pathway in Candidatus Methylospira mobilis

Class: Pyrimidine metabolism. Proteins placed by automatic annotation (unreviewed entries).

Sub-pathway: (S)-dihydroorotate from bicarbonate
Step 1 of 3: carbamoyl-phosphate synthase (glutamine-hydrolyzing) (EC 6.3.5.5); glutaminase (EC 3.5.1.2). Genes: carA (F6R98_10120, A0A5Q0BSJ4)
  hydrogencarbonate + L-glutamine + 2 ATP + H2O = carbamoyl phosphate + L-glutamate + 2 ADP + phosphate + 2 H(+) [RHEA:18633]
  L-glutamine + H2O = L-glutamate + NH4(+) [RHEA:15889]
Step 1 of 3: carbamoyl-phosphate synthase (glutamine-hydrolyzing) (EC 6.3.5.5); carbamoyl-phosphate synthase (ammonia) (EC 6.3.4.16). Genes: carB (F6R98_10115, A0A5Q0BL53)
  hydrogencarbonate + L-glutamine + 2 ATP + H2O = carbamoyl phosphate + L-glutamate + 2 ADP + phosphate + 2 H(+) [RHEA:18633]
  hydrogencarbonate + NH4(+) + 2 ATP = carbamoyl phosphate + 2 ADP + phosphate + 2 H(+) [RHEA:18029]
Step 2 of 3: aspartate carbamoyltransferase (EC 2.1.3.2). Genes: pyrB (F6R98_06750, A0A5Q0BGV1)
  carbamoyl phosphate + L-aspartate = N-carbamoyl-L-aspartate + phosphate + H(+) [RHEA:20013]
Step 3 of 3: dihydroorotase (EC 3.5.2.3). Genes: pyrC (F6R98_08225, A0A5Q0BLG6)
  (S)-dihydroorotate + H2O = N-carbamoyl-L-aspartate + H(+) [RHEA:24296]

Sub-pathway: orotate from (S)-dihydroorotate (quinone route)
Step 1 of 1: dihydroorotate dehydrogenase (quinone) (EC 1.3.5.2). Genes: pyrD (F6R98_17680, A0A5Q0BQ78)
  (S)-dihydroorotate + a quinone = orotate + a quinol [RHEA:30187]

Sub-pathway: UMP from orotate
Step 1 of 2: orotate phosphoribosyltransferase (EC 2.4.2.10). Genes: pyrE (F6R98_17610, A0A5Q0BRB8)
  orotidine 5'-phosphate + diphosphate = orotate + 5-phospho-alpha-D-ribose 1-diphosphate [RHEA:10380]
Step 2 of 2: orotidine-5'-phosphate decarboxylase (EC 4.1.1.23). Genes: pyrF (F6R98_16855, A0A5Q0BJP1)
  orotidine 5'-phosphate + H(+) = UMP + CO2 [RHEA:11596]

Not placed at a step:
Other members. Genes: F6R98_04715 (A0A5Q0BDQ2)
